A KEGG organism pathway
Organism: Lentilactobacillus buchneri subsp. silagei CD034 (Prokaryotes > Bacteria > Bacilli > Lentilactobacillus)
The steps and any description are KEGG's general ones. This genome's genes are matched to them by orthology.

Reaction sequence 1
Step 1: Acetyl-CoA <=> Acetyl phosphate. Acetyl-CoA + Orthophosphate <=> CoA + Acetyl phosphate (R00230, EC 2.3.1.8). Catalysed by phosphate acetyltransferase: eutD (LBUCD034_1436).
Step 2: Acetyl phosphate <=> Acetate. ATP + Acetate <=> ADP + Acetyl phosphate (R00315, EC 2.7.2.1). Catalysed by acetate kinase: ackA1 (LBUCD034_1088), ackA2 (LBUCD034_2204).

Name of this pathway: Taurine and hypotaurine metabolism - Lentilactobacillus buchneri subsp. silagei CD034
KEGG pathway lbn00430
Class: Metabolism > Metabolism of other amino acids

Modules complete in this genome
- Phosphate acetyltransferase-acetate kinase pathway, acetyl-CoA => acetate (M00579)
